# Os04g0410600
Organism: Oryza sativa Japonica Group

Receptors in cell-cell communication lists:
- Os02g0187400: listed by PlantPhoneDB; from orthologs
- Q6ZIM5: listed by PlantPhoneDB; from orthologs